One subsystem of EMBL GEMs Kribbia dieselivorans NBRC 106261, a genome-scale metabolic model of Kribbia dieselivorans NBRC 106261: 4 reactions and 4 genes.
The model file names no subsystems; reactions are grouped by the subsystem or pathway that their identifiers have in BiGG, VMH, KEGG or MetaCyc, so a group may be only a fragment of its pathway.

1. 2-oxoglutarate synthase (rev), EC 1.2.7.3
   2-Oxoglutarate + CoA + H+ + Oxidized ferredoxin => CO2 + Succinyl-CoA + Reduced ferredoxin  (cytosol)

2. Pyruvate carboxylase, EC 6.4.1.1
   ATP + Bicarbonate + Pyruvate => ADP + H+ + Oxaloacetate + Phosphate  (cytosol)
   Genes: WP_068395741.1 or WP_068398568.1 or WP_068402699.1

3. Pyruvate dehydrogenase (dihydrolipoamide dehydrogenase) reversible, EC 1.8.1.4
   NAD+ + Dihydrolipoamide => H+ + NADH + Lipoamide  (cytosol)
   Genes: WP_068397879.1

4. Oxoglutarate dehydrogenase (lipoamide), EC 1.2.4.2
   2-Oxoglutarate + H+ + Lipoamide <=> CO2 + S Succinyldihydrolipoamide  (cytosol)

Genes: WP_068395741.1, WP_068398568.1, WP_068402699.1, WP_068397879.1

Subsystem: TCA cycle